Organism: Nitrosotalea devaniterrae. Proteins placed by automatic annotation (unreviewed entries).

Other members. Genes: NDEV_0751 (A0A128A2C8)

Pathway: L-serine biosynthesis (amino-acid biosynthesis) in Nitrosotalea devaniterrae.
